A KEGG organism pathway
Organism: Agromyces soli (Prokaryotes > Bacteria > Actinomycetota > Agromyces)
Projected from a reference pathway through KEGG orthologs, so not all of it need apply to this organism.

Genes:
* MTP13_02475: family 20 glycosylhydrolase [K12373; EC 3.2.1.52]
* MTP13_09880: beta-N-acetylhexosaminidase [K12373; EC 3.2.1.52]
* MTP13_12115: alpha-L-fucosidase [K01206; EC 3.2.1.51]
* MTP13_12140: alpha-L-fucosidase [K01206; EC 3.2.1.51]

This pathway is Other glycan degradation - Agromyces soli.
KEGG pathway asoi00511
Class: Metabolism > Glycan biosynthesis and metabolism
